L-serine biosynthesis in Galbitalea soli

Class: Amino-acid biosynthesis. Proteins placed by automatic annotation (unreviewed entries).

Sub-pathway: L-serine from 3-phospho-D-glycerate
Step 1 of 3: phosphoglycerate dehydrogenase (EC 1.1.1.95); 2-oxoglutarate reductase (EC 1.1.1.399). Genes: G3T37_08790 (A0A7C9PN68)
  (2R)-3-phosphoglycerate + NAD(+) = 3-phosphooxypyruvate + NADH + H(+) [RHEA:12641]
  (R)-2-hydroxyglutarate + NAD(+) = 2-oxoglutarate + NADH + H(+) [RHEA:49612]
Step 2 of 3: phosphoserine transaminase (EC 2.6.1.52). Genes: G3T37_13640 (A0A7C9PPI3)
  O-phospho-L-serine + 2-oxoglutarate = 3-phosphooxypyruvate + L-glutamate [RHEA:14329]
  4-(phosphooxy)-L-threonine + 2-oxoglutarate = (R)-3-hydroxy-2-oxo-4-phosphooxybutanoate + L-glutamate [RHEA:16573]
Step 3 of 3: phosphoserine phosphatase (EC 3.1.3.3). Genes: serB (G3T37_02080, A0A7C9TPN3)
  O-phospho-D-serine + H2O = D-serine + phosphate [RHEA:24873]
  O-phospho-L-serine + H2O = L-serine + phosphate [RHEA:21208]
